One subsystem of EMBL GEMs Nocardia crassostreae NBRC 100342, a genome-scale metabolic model of Nocardia crassostreae NBRC 100342: 6 reactions and 2 genes.
The model file names no subsystems; reactions are grouped by the subsystem or pathway that their identifiers have in BiGG, VMH, KEGG or MetaCyc, so a group may be only a fragment of its pathway.

- ATP + R Mevalonate -> ADP + H+ + R 5 Phosphomevalonate in the cytosol. Mevalonate kinase  atp (EC 2.7.1.36), encoded by WP_067535425.1.
- ATP + R 5 Phosphomevalonate -> ADP + R 5 Diphosphomevalonate in the cytosol. Phosphomevalonate kinase (EC 2.7.4.2), encoded by WP_084528765.1.
- ATP + R 5 Diphosphomevalonate -> ADP + CO2 + Isopentenyl diphosphate + Phosphate in the cytosol. Diphosphomevalonate decarboxylase (EC 4.1.1.33), no gene assigned.
- CTP + R Mevalonate -> CDP + H+ + R 5 Phosphomevalonate in the cytosol. Mevalonate kinase  ctp (EC 2.7.1.36), encoded by WP_067535425.1.
- GTP + R Mevalonate -> GDP + H+ + R 5 Phosphomevalonate in the cytosol. Mevalonate kinase  gtp (EC 2.7.1.36), encoded by WP_067535425.1.
- UTP + R Mevalonate -> H+ + UDP + R 5 Phosphomevalonate in the cytosol. Mevalonate kinase  utp (EC 2.7.1.36), encoded by WP_067535425.1.

Subsystem: Sterol Biosynthesis